Organism: Rattus norvegicus (translated from human by orthology)
Evidence: text mining, prediction, high-throughput screens or automatic expansion of pathway diagrams; not curated as such by hand

Text-mined or predicted regulation:
- Transcription factors without a cited paper, each regulates transcription of [this gene product]: A0A8I5ZMQ8, Egr1, Esr1, Foxa1, Gata2, Prdm14, Tfap2c [PAZAR, DoRothEA confidence D]

Target: Enpep
Identifier: A0A0G2JTI8